MapMan bin: Phytohormone action > signalling peptides > NCRP (non-cysteine-rich-peptide) category > GLV/RGF/CLEL-peptide activity > RGF-peptide receptor (RGFR)
Species: Erigeron canadensis
Database: MapMan bin assignment (PLAZA 5.0)
Identifier: 11.10.1.8.2
Parent bin: Phytohormone action > signalling peptides > NCRP (non-cysteine-rich-peptide) category > GLV/RGF/CLEL-peptide activity

Genes assigned to this bin (6):
ECA232G4809, ECA236G4295, ECA246G1922, ECA246G4183, ECA247G2686, ECA248G3500
